Organism: Oryza sativa ssp. japonica
Source: MapMan bin assignment (PLAZA 5.0)

Genes assigned to this bin (1):
- LOC9269039 (protein PELOTA 1)

MapMan bin: Protein biosynthesis > mRNA quality control > NGD No-Go Decay > DOM34-HBS1 aberrant mRNA detection complex > component DOM34/LML1
Identifier: 17.3.3.1.1
Parent bin: Protein biosynthesis > mRNA quality control > NGD No-Go Decay > DOM34-HBS1 aberrant mRNA detection complex
